Clusters of the STRING functional association network
Organism: Roseomonas rosea

Mixed, incl. Serralysin-like metalloprotease, C-terminal, and GSCFA family: SHI84011.1 (VPLPA-CTERM protein sorting domain-containing protein); SHI87433.1 (Hemolysin-type calcium-binding repeat-containing protein); SHI97105.1 (Hypothetical protein); SHI97136.1 (Hypothetical protein); SHJ05998.1 (GSCFA family protein); SHJ06029.1 (Hypothetical protein); SHJ06066.1 (PEP-CTERM protein-sorting domain-containing protein); SHJ23034.1 (Hemolysin-type calcium-binding repeat-containing protein); SHJ28828.1 (Hemolysin-type calcium-binding repeat-containing protein); SHJ33840.1 (Carboxyl-terminal processing protease); SHJ35987.1 (FG-GAP repeat-containing protein); SHJ45335.1 (Hypothetical protein); SHJ45365.1 (HlyD family secretion protein); SHJ45397.1 (ATP-binding cassette, subfamily C); SHJ45423.1 (Glycosyltransferase involved in cell wall bisynthesis); SHJ45456.1 (Putative flippase GtrA (transmembrane translocase of bactoprenol-linke); SHJ46649.1 (Hypothetical protein); SHJ46676.1 (GSCFA family protein); SHJ46737.1 (Protein of unknown function); SHJ47285.1 (Hint domain-containing protein); SHJ47321.1 (Hypothetical protein); SHJ47357.1 (Glycosyl transferases group 1); SHJ68500.1 (Hypothetical protein); SHJ68532.1 (Putative DNA primase/helicase); SHJ68565.1 (Uncharcterized protein, DUF927 family); SHJ75320.1 (Hemolysin-type calcium-binding repeat-containing protein); SHJ78427.1 (Serralysin); SHJ78536.1 (Hypothetical protein); SHJ78558.1 (Uncharacterized membrane protein); SHJ78588.1 (Tripartite-type tricarboxylate transporter, receptor component TctC); SHJ78618.1 (Serralysin); SHJ87341.1 (Protein of unknown function); SHJ90299.1 (Hypothetical protein); SHJ92157.1 (Hypothetical protein); SHK05108.1 (Hypothetical protein); SHK06892.1 (Peptidase M10 serralysin C terminal); SHK39362.1 (Ca2+-binding protein, RTX toxin-related); SHK40087.1 (Ca2+-binding protein, RTX toxin-related)
Mixed, incl. Serralysin-like metalloprotease, C-terminal, and GSCFA family: SHI87433.1 (Hemolysin-type calcium-binding repeat-containing protein); SHJ05998.1 (GSCFA family protein); SHJ06029.1 (Hypothetical protein); SHJ06066.1 (PEP-CTERM protein-sorting domain-containing protein); SHJ23034.1 (Hemolysin-type calcium-binding repeat-containing protein); SHJ28828.1 (Hemolysin-type calcium-binding repeat-containing protein); SHJ33840.1 (Carboxyl-terminal processing protease); SHJ35987.1 (FG-GAP repeat-containing protein); SHJ45335.1 (Hypothetical protein); SHJ45365.1 (HlyD family secretion protein); SHJ45397.1 (ATP-binding cassette, subfamily C); SHJ45423.1 (Glycosyltransferase involved in cell wall bisynthesis); SHJ45456.1 (Putative flippase GtrA (transmembrane translocase of bactoprenol-linke); SHJ46649.1 (Hypothetical protein); SHJ46676.1 (GSCFA family protein); SHJ46737.1 (Protein of unknown function); SHJ47285.1 (Hint domain-containing protein); SHJ47321.1 (Hypothetical protein); SHJ47357.1 (Glycosyl transferases group 1); SHJ75320.1 (Hemolysin-type calcium-binding repeat-containing protein); SHJ78427.1 (Serralysin); SHJ78536.1 (Hypothetical protein); SHJ78558.1 (Uncharacterized membrane protein); SHJ78588.1 (Tripartite-type tricarboxylate transporter, receptor component TctC); SHJ78618.1 (Serralysin); SHJ87341.1 (Protein of unknown function); SHJ90299.1 (Hypothetical protein); SHJ92157.1 (Hypothetical protein); SHK05108.1 (Hypothetical protein); SHK06892.1 (Peptidase M10 serralysin C terminal); SHK39362.1 (Ca2+-binding protein, RTX toxin-related); SHK40087.1 (Ca2+-binding protein, RTX toxin-related)
Mixed, incl. Serralysin-like metalloprotease, C-terminal, and Hint domain: SHI87433.1 (Hemolysin-type calcium-binding repeat-containing protein); SHJ05998.1 (GSCFA family protein); SHJ06029.1 (Hypothetical protein); SHJ06066.1 (PEP-CTERM protein-sorting domain-containing protein); SHJ23034.1 (Hemolysin-type calcium-binding repeat-containing protein); SHJ28828.1 (Hemolysin-type calcium-binding repeat-containing protein); SHJ33840.1 (Carboxyl-terminal processing protease); SHJ35987.1 (FG-GAP repeat-containing protein); SHJ45335.1 (Hypothetical protein); SHJ45365.1 (HlyD family secretion protein); SHJ45397.1 (ATP-binding cassette, subfamily C); SHJ45423.1 (Glycosyltransferase involved in cell wall bisynthesis); SHJ45456.1 (Putative flippase GtrA (transmembrane translocase of bactoprenol-linke); SHJ47285.1 (Hint domain-containing protein); SHJ47321.1 (Hypothetical protein); SHJ47357.1 (Glycosyl transferases group 1); SHJ75320.1 (Hemolysin-type calcium-binding repeat-containing protein); SHJ78427.1 (Serralysin); SHJ87341.1 (Protein of unknown function); SHJ90299.1 (Hypothetical protein); SHJ92157.1 (Hypothetical protein); SHK05108.1 (Hypothetical protein); SHK06892.1 (Peptidase M10 serralysin C terminal); SHK39362.1 (Ca2+-binding protein, RTX toxin-related); SHK40087.1 (Ca2+-binding protein, RTX toxin-related)
Serralysin-like metalloprotease, C-terminal, and Hint domain: SHI87433.1 (Hemolysin-type calcium-binding repeat-containing protein); SHJ23034.1 (Hemolysin-type calcium-binding repeat-containing protein); SHJ28828.1 (Hemolysin-type calcium-binding repeat-containing protein); SHJ33840.1 (Carboxyl-terminal processing protease); SHJ35987.1 (FG-GAP repeat-containing protein); SHJ47285.1 (Hint domain-containing protein); SHJ47321.1 (Hypothetical protein); SHJ47357.1 (Glycosyl transferases group 1); SHJ75320.1 (Hemolysin-type calcium-binding repeat-containing protein); SHJ78427.1 (Serralysin); SHJ87341.1 (Protein of unknown function); SHJ90299.1 (Hypothetical protein); SHJ92157.1 (Hypothetical protein); SHK05108.1 (Hypothetical protein); SHK06892.1 (Peptidase M10 serralysin C terminal); SHK39362.1 (Ca2+-binding protein, RTX toxin-related); SHK40087.1 (Ca2+-binding protein, RTX toxin-related)
Serralysin-like metalloprotease, C-terminal: SHI87433.1 (Hemolysin-type calcium-binding repeat-containing protein); SHJ23034.1 (Hemolysin-type calcium-binding repeat-containing protein); SHJ28828.1 (Hemolysin-type calcium-binding repeat-containing protein); SHJ35987.1 (FG-GAP repeat-containing protein); SHJ75320.1 (Hemolysin-type calcium-binding repeat-containing protein); SHJ78427.1 (Serralysin); SHJ87341.1 (Protein of unknown function); SHK05108.1 (Hypothetical protein); SHK06892.1 (Peptidase M10 serralysin C terminal); SHK39362.1 (Ca2+-binding protein, RTX toxin-related); SHK40087.1 (Ca2+-binding protein, RTX toxin-related)
Serralysin-like metalloprotease, C-terminal: SHJ23034.1 (Hemolysin-type calcium-binding repeat-containing protein); SHJ28828.1 (Hemolysin-type calcium-binding repeat-containing protein); SHJ87341.1 (Protein of unknown function); SHK06892.1 (Peptidase M10 serralysin C terminal); SHK39362.1 (Ca2+-binding protein, RTX toxin-related); SHK40087.1 (Ca2+-binding protein, RTX toxin-related)
Mixed, incl. GtrA-like protein, and Membrane fusion protein, biotin-lipoyl like domain: SHJ45335.1 (Hypothetical protein); SHJ45365.1 (HlyD family secretion protein); SHJ45397.1 (ATP-binding cassette, subfamily C); SHJ45423.1 (Glycosyltransferase involved in cell wall bisynthesis); SHJ45456.1 (Putative flippase GtrA (transmembrane translocase of bactoprenol-linke)
Mixed, incl. BON domain, and Adhesion of symbiont to host: SHJ12956.1 (Hypothetical protein); SHJ12989.1 (Hypothetical protein); SHJ13012.1 (Hypothetical protein); SHJ13042.1 (Hypothetical protein); SHJ13074.1 (Hypothetical protein); SHJ13098.1 (CBS domain-containing protein)
Mixed, incl. Parallel beta-helix repeat, and Pentose and glucuronate interconversions: SHK48903.1 (Hypothetical protein); SHK48937.1 (Hypothetical protein); SHK48978.1 (Hypothetical protein); SHK49000.1 (Hypothetical protein); SHK49037.1 (Hypothetical protein); SHK49074.1 (Parallel beta-helix repeat (two copies))
Mostly uncharacterized, incl. Parallel beta-helix repeat, and Amidase activity: SHJ30961.1 (Hypothetical protein); SHJ30987.1 (Predicted Peptidoglycan domain-containing protein); SHJ31015.1 (Hypothetical protein); SHJ31036.1 (Hypothetical protein); SHJ31057.1 (Hypothetical protein); SHJ31086.1 (Hypothetical protein); SHJ31118.1 (Hypothetical protein); SHJ31142.1 (Hypothetical protein); SHJ31170.1 (Parallel beta-helix repeat (two copies)); SHJ31197.1 (Hypothetical protein); SHJ31227.1 (Hypothetical protein); SHJ31249.1 (Hypothetical protein); SHJ31271.1 (Hypothetical protein); SHJ31297.1 (Hypothetical protein)
Mixed, incl. Parallel beta-helix repeat, and Amidase activity: SHJ31118.1 (Hypothetical protein); SHJ31142.1 (Hypothetical protein); SHJ31170.1 (Parallel beta-helix repeat (two copies)); SHJ31197.1 (Hypothetical protein); SHJ31227.1 (Hypothetical protein); SHJ31249.1 (Hypothetical protein); SHJ31271.1 (Hypothetical protein); SHJ31297.1 (Hypothetical protein)
Mixed, incl. Tricarboxylic acid biosynthetic process, and Helix_turn_helix ASNC type: SHI44468.1 (Membrane protein); SHI44532.1 (Tripartite-type tricarboxylate transporter, receptor component TctC); SHI46197.1 (DNA-binding transcriptional regulator, Lrp family); SHI67144.1 (Hypothetical protein); SHI67180.1 (Hypothetical protein); SHI67210.1 (Radical SAM additional 4Fe4S-binding SPASM domain-containing protein); SHI67250.1 (Subtilase family protein); SHI67326.1 (Hypothetical protein); SHI73990.1 (Hypothetical protein); SHI74026.1 (Lrp/AsnC family transcriptional regulator); SHJ57334.1 (Membrane protein DedA, SNARE-associated domain); SHJ57367.1 (Lrp/AsnC family transcriptional regulator, leucine-responsive regulato); SHJ72795.1 (Lrp/AsnC family transcriptional regulator, leucine-responsive regulato); pqqE (Pyrroloquinoline quinone biosynthesis protein E); SHK16889.1 (Pyrroloquinoline quinone biosynthesis protein D); pqqC (Pyrroloquinoline-quinone synthase); pqqB (Pyrroloquinoline quinone biosynthesis protein B); SHK16959.1 (Ubiquinone/menaquinone biosynthesis C-methylase UbiE); SHK16997.1 (Phosphatidate cytidylyltransferase); SHK17022.1 (Phosphatidylglycerophosphate synthase); SHK17047.1 (FRG domain-containing protein)
Mixed, incl. Tricarboxylic acid biosynthetic process, and Cytidylyltransferase family: SHI44468.1 (Membrane protein); SHI44532.1 (Tripartite-type tricarboxylate transporter, receptor component TctC); SHI67144.1 (Hypothetical protein); SHI67180.1 (Hypothetical protein); SHI67210.1 (Radical SAM additional 4Fe4S-binding SPASM domain-containing protein); SHI67250.1 (Subtilase family protein); SHI67326.1 (Hypothetical protein); pqqE (Pyrroloquinoline quinone biosynthesis protein E); SHK16889.1 (Pyrroloquinoline quinone biosynthesis protein D); pqqC (Pyrroloquinoline-quinone synthase); pqqB (Pyrroloquinoline quinone biosynthesis protein B); SHK16959.1 (Ubiquinone/menaquinone biosynthesis C-methylase UbiE); SHK16997.1 (Phosphatidate cytidylyltransferase); SHK17022.1 (Phosphatidylglycerophosphate synthase); SHK17047.1 (FRG domain-containing protein)
Tricarboxylic acid biosynthetic process, and Cytidylyltransferase family: pqqE (Pyrroloquinoline quinone biosynthesis protein E); SHK16889.1 (Pyrroloquinoline quinone biosynthesis protein D); pqqC (Pyrroloquinoline-quinone synthase); pqqB (Pyrroloquinoline quinone biosynthesis protein B); SHK16959.1 (Ubiquinone/menaquinone biosynthesis C-methylase UbiE); SHK16997.1 (Phosphatidate cytidylyltransferase); SHK17022.1 (Phosphatidylglycerophosphate synthase); SHK17047.1 (FRG domain-containing protein)
Mixed, incl. 4Fe4S-binding SPASM domain, and Coenzyme PQQ synthesis protein D superfamily: SHI44468.1 (Membrane protein); SHI44532.1 (Tripartite-type tricarboxylate transporter, receptor component TctC); SHI67144.1 (Hypothetical protein); SHI67180.1 (Hypothetical protein); SHI67210.1 (Radical SAM additional 4Fe4S-binding SPASM domain-containing protein); SHI67250.1 (Subtilase family protein); SHI67326.1 (Hypothetical protein)
Helix_turn_helix ASNC type, and SNARE associated Golgi protein: SHI46197.1 (DNA-binding transcriptional regulator, Lrp family); SHI73990.1 (Hypothetical protein); SHI74026.1 (Lrp/AsnC family transcriptional regulator); SHJ57334.1 (Membrane protein DedA, SNARE-associated domain); SHJ57367.1 (Lrp/AsnC family transcriptional regulator, leucine-responsive regulato); SHJ72795.1 (Lrp/AsnC family transcriptional regulator, leucine-responsive regulato)
Mostly uncharacterized, incl. Histidine phosphatase superfamily (branch 1), and Major facilitator superfamily domain: SHI57067.1 (Hypothetical protein); SHI57137.1 (Protein of unknown function); SHI57170.1 (Aminobenzoyl-glutamate utilization protein B); SHI74230.1 (Protein of unknown function); SHI89850.1 (Predicted arabinose efflux permease, MFS family); SHI92208.1 (Histidine phosphatase superfamily (branch 1)); SHI96016.1 (Glucose/arabinose dehydrogenase, beta-propeller fold); SHJ30270.1 (3-oxoacyl-[acyl-carrier protein] reductase); SHJ30298.1 (Hypothetical protein); SHJ30684.1 (NIPSNAP protein); SHJ40421.1 (Hypothetical protein); SHJ40448.1 (Transcriptional regulator, TetR family); SHJ56084.1 (Gamma-glutamyl cyclotransferase, AIG2-like); SHJ56116.1 (Phosphohistidine phosphatase SixA); SHJ56147.1 (D-serine deaminase, pyridoxal phosphate-dependent); SHJ73026.1 (Hypothetical protein); SHJ73054.1 (Acetylornithine deacetylase/Succinyl-diaminopimelate desuccinylase); SHJ81816.1 (L-aminopeptidase/D-esterase); SHJ81841.1 (Uncharacterized conserved protein, Ntn-hydrolase superfamily); SHJ87552.1 (Predicted branched-chain amino acid permease (azaleucine resistance)); SHJ87580.1 (Hypothetical protein); SHJ87828.1 (Predicted arabinose efflux permease, MFS family); SHJ87862.1 (Hypothetical protein); SHJ87882.1 (Hypothetical protein); SHK16426.1 (Nitrate/nitrite transporter NarK); SHK23156.1 (Hypothetical protein); SHK23182.1 (Transcriptional regulator, ArsR family); SHK25435.1 (Predicted methyltransferase, contains TPR repeat); SHK25475.1 (Hypothetical protein); SHK25499.1 (GDSL-like Lipase/Acylhydrolase family); SHK27407.1 (Resolvase, N terminal domain); SHK27455.1 (Prevent-host-death family protein); nadX (Aspartate dehydrogenase); SHK40863.1 (Hypothetical protein); SHK40893.1 (Hippurate hydrolase); SHK41126.1 (Bile acid:Na+ symporter, BASS family); SHK43237.1 (Mannose-6-phosphate isomerase, cupin superfamily)
Mixed, incl. Histidine phosphatase superfamily (branch 1), and Major facilitator superfamily domain: SHI74230.1 (Protein of unknown function); SHI89850.1 (Predicted arabinose efflux permease, MFS family); SHI92208.1 (Histidine phosphatase superfamily (branch 1)); SHI96016.1 (Glucose/arabinose dehydrogenase, beta-propeller fold); SHJ30270.1 (3-oxoacyl-[acyl-carrier protein] reductase); SHJ30298.1 (Hypothetical protein); SHJ30684.1 (NIPSNAP protein); SHJ40421.1 (Hypothetical protein); SHJ40448.1 (Transcriptional regulator, TetR family); SHJ56084.1 (Gamma-glutamyl cyclotransferase, AIG2-like); SHJ56116.1 (Phosphohistidine phosphatase SixA); SHJ56147.1 (D-serine deaminase, pyridoxal phosphate-dependent); SHJ87552.1 (Predicted branched-chain amino acid permease (azaleucine resistance)); SHJ87580.1 (Hypothetical protein); SHJ87828.1 (Predicted arabinose efflux permease, MFS family); SHJ87862.1 (Hypothetical protein); SHJ87882.1 (Hypothetical protein); SHK16426.1 (Nitrate/nitrite transporter NarK); SHK23156.1 (Hypothetical protein); SHK23182.1 (Transcriptional regulator, ArsR family); SHK25435.1 (Predicted methyltransferase, contains TPR repeat); SHK25475.1 (Hypothetical protein); SHK25499.1 (GDSL-like Lipase/Acylhydrolase family); SHK27407.1 (Resolvase, N terminal domain); SHK27455.1 (Prevent-host-death family protein); nadX (Aspartate dehydrogenase); SHK40863.1 (Hypothetical protein); SHK40893.1 (Hippurate hydrolase); SHK41126.1 (Bile acid:Na+ symporter, BASS family); SHK43237.1 (Mannose-6-phosphate isomerase, cupin superfamily)
Mixed, incl. Major facilitator superfamily domain, and Cell-cell adhesion: SHI74230.1 (Protein of unknown function); SHI89850.1 (Predicted arabinose efflux permease, MFS family); SHI92208.1 (Histidine phosphatase superfamily (branch 1)); SHI96016.1 (Glucose/arabinose dehydrogenase, beta-propeller fold); SHJ30270.1 (3-oxoacyl-[acyl-carrier protein] reductase); SHJ30298.1 (Hypothetical protein); SHJ30684.1 (NIPSNAP protein); SHJ40421.1 (Hypothetical protein); SHJ40448.1 (Transcriptional regulator, TetR family); SHJ87828.1 (Predicted arabinose efflux permease, MFS family); SHJ87862.1 (Hypothetical protein); SHJ87882.1 (Hypothetical protein); SHK16426.1 (Nitrate/nitrite transporter NarK); SHK23156.1 (Hypothetical protein); SHK23182.1 (Transcriptional regulator, ArsR family); SHK25435.1 (Predicted methyltransferase, contains TPR repeat); SHK25475.1 (Hypothetical protein); SHK25499.1 (GDSL-like Lipase/Acylhydrolase family); SHK27407.1 (Resolvase, N terminal domain); SHK27455.1 (Prevent-host-death family protein); nadX (Aspartate dehydrogenase); SHK41126.1 (Bile acid:Na+ symporter, BASS family); SHK43237.1 (Mannose-6-phosphate isomerase, cupin superfamily)
Mixed, incl. Major facilitator superfamily domain, and Cell-cell adhesion: SHI74230.1 (Protein of unknown function); SHI89850.1 (Predicted arabinose efflux permease, MFS family); SHJ30270.1 (3-oxoacyl-[acyl-carrier protein] reductase); SHJ30298.1 (Hypothetical protein); SHJ87828.1 (Predicted arabinose efflux permease, MFS family); SHJ87862.1 (Hypothetical protein); SHJ87882.1 (Hypothetical protein); SHK16426.1 (Nitrate/nitrite transporter NarK); SHK25435.1 (Predicted methyltransferase, contains TPR repeat); SHK25475.1 (Hypothetical protein); SHK25499.1 (GDSL-like Lipase/Acylhydrolase family); nadX (Aspartate dehydrogenase); SHK41126.1 (Bile acid:Na+ symporter, BASS family)
Mixed, incl. Sodium Bile acid symporter family, and Homoserine dehydrogenase, NAD binding domain: SHJ87828.1 (Predicted arabinose efflux permease, MFS family); SHK16426.1 (Nitrate/nitrite transporter NarK); SHK25435.1 (Predicted methyltransferase, contains TPR repeat); SHK25475.1 (Hypothetical protein); SHK25499.1 (GDSL-like Lipase/Acylhydrolase family); nadX (Aspartate dehydrogenase); SHK41126.1 (Bile acid:Na+ symporter, BASS family)
Mixed, incl. Cell-cell adhesion, and Gluconate 5-dehydrogenase activity: SHI74230.1 (Protein of unknown function); SHI89850.1 (Predicted arabinose efflux permease, MFS family); SHJ30270.1 (3-oxoacyl-[acyl-carrier protein] reductase); SHJ30298.1 (Hypothetical protein); SHJ87862.1 (Hypothetical protein); SHJ87882.1 (Hypothetical protein)
Proline biosynthetic process: SHI57035.1 (Ornithine cyclodeaminase); proC (Pyrroline-5-carboxylate reductase); SHI69315.1 (L-proline dehydrogenase); proB (Glutamate 5-kinase); proA (Glutamate-5-semialdehyde dehydrogenase)
Mixed, incl. Quinoprotein glucose dehydrogenase activity, and Histidine phosphatase superfamily (branch 1): SHI92208.1 (Histidine phosphatase superfamily (branch 1)); SHI96016.1 (Glucose/arabinose dehydrogenase, beta-propeller fold); SHJ40421.1 (Hypothetical protein); SHJ40448.1 (Transcriptional regulator, TetR family); SHK27407.1 (Resolvase, N terminal domain); SHK27455.1 (Prevent-host-death family protein)
Mixed, incl. AzlC protein, and D-serine dehydratase-like domain: SHJ56084.1 (Gamma-glutamyl cyclotransferase, AIG2-like); SHJ56116.1 (Phosphohistidine phosphatase SixA); SHJ56147.1 (D-serine deaminase, pyridoxal phosphate-dependent); SHJ87552.1 (Predicted branched-chain amino acid permease (azaleucine resistance)); SHJ87580.1 (Hypothetical protein); SHK40863.1 (Hypothetical protein); SHK40893.1 (Hippurate hydrolase)
Mixed, incl. Peptidase S58, DmpA, and Protein of unknown function DUF1028: SHI57067.1 (Hypothetical protein); SHI57137.1 (Protein of unknown function); SHI57170.1 (Aminobenzoyl-glutamate utilization protein B); SHJ73026.1 (Hypothetical protein); SHJ73054.1 (Acetylornithine deacetylase/Succinyl-diaminopimelate desuccinylase); SHJ81816.1 (L-aminopeptidase/D-esterase); SHJ81841.1 (Uncharacterized conserved protein, Ntn-hydrolase superfamily)
Mixed, incl. ABC transporter, permease, and Leucine-binding protein domain: SHI66239.1 (Hypothetical protein); SHI66278.1 (Branched-chain amino acid transport system permease protein); SHI66318.1 (Branched-chain amino acid transport system permease protein); SHI66374.1 (Branched-chain amino acid transport system substrate-binding protein); SHI66413.1 (Neutral amino acid transport system ATP-binding protein); SHI66461.1 (Branched-chain amino acid transport system ATP-binding protein); SHI90590.1 (Amino acid/amide ABC transporter ATP-binding protein 1, HAAT family); SHI90606.1 (Long-chain acyl-CoA synthetase); SHI90741.1 (Branched-chain amino acid transport system permease protein); SHI90784.1 (Amino acid/amide ABC transporter membrane protein 2, HAAT family); SHI90812.1 (Amino acid/amide ABC transporter substrate-binding protein, HAAT famil); SHI90845.1 (Amino acid/amide ABC transporter ATP-binding protein 2, HAAT family (T); SHI90873.1 (phenylacetate-CoA ligase); SHI97793.1 (Amino acid/amide ABC transporter substrate-binding protein, HAAT famil); SHI98139.1 (Amino acid/amide ABC transporter membrane protein 1, HAAT family); SHI98170.1 (Amino acid/amide ABC transporter membrane protein 2, HAAT family); SHI98199.1 (Amino acid/amide ABC transporter ATP-binding protein 1, HAAT family); SHI98232.1 (Amino acid/amide ABC transporter ATP-binding protein 2, HAAT family); SHI98264.1 (Amino acid/amide ABC transporter substrate-binding protein, HAAT famil); SHI98995.1 (Tripartite-type tricarboxylate transporter, receptor component TctC); SHI99043.1 (Branched-chain amino acid transport system substrate-binding protein); SHI99099.1 (Branched-chain amino acid transport system permease protein); SHI99136.1 (Branched-chain amino acid transport system permease protein); SHI99174.1 (Branched-chain amino acid transport system ATP-binding protein); SHI99210.1 (Branched-chain amino acid transport system ATP-binding protein); SHI99242.1 (Arylformamidase); SHJ21244.1 (Branched-chain amino acid transport system substrate-binding protein); SHJ21286.1 (Branched-chain amino acid transport system ATP-binding protein); SHJ21324.1 (Branched-chain amino acid transport system permease protein); SHJ21364.1 (Branched-chain amino acid transport system permease protein); SHJ21392.1 (2-methylcitrate dehydratase PrpD); SHJ33346.1 (Amino acid/amide ABC transporter substrate-binding protein, HAAT famil); SHJ34012.1 (Branched-chain amino acid transport system permease protein); SHJ34033.1 (Branched-chain amino acid transport system permease protein); SHJ34056.1 (Branched-chain amino acid transport system substrate-binding protein); SHJ34081.1 (Branched-chain amino acid transport system ATP-binding protein); SHJ34106.1 (Branched-chain amino acid transport system ATP-binding protein); SHJ39497.1 (Branched-chain amino acid transport system substrate-binding protein); SHJ39528.1 (Branched-chain amino acid transport system permease protein); SHJ39551.1 (Branched-chain amino acid transport system permease protein); SHJ39584.1 (Branched-chain amino acid transport system ATP-binding protein); SHJ39613.1 (Branched-chain amino acid transport system ATP-binding protein); SHK04907.1 (Branched-chain amino acid transport system ATP-binding protein); SHK04929.1 (Branched-chain amino acid transport system permease protein); SHK04953.1 (Branched-chain amino acid transport system permease protein); SHK04981.1 (Branched-chain amino acid transport system substrate-binding protein); SHK11335.1 (Branched-chain amino acid transport system ATP-binding protein); SHK11354.1 (Branched-chain amino acid transport system ATP-binding protein); SHK11375.1 (Branched-chain amino acid transport system permease protein); SHK11402.1 (Branched-chain amino acid transport system permease protein); SHK11426.1 (Branched-chain amino acid transport system substrate-binding protein); SHK17886.1 (Branched-chain amino acid transport system substrate-binding protein); SHK28497.1 (Branched-chain amino acid transport system substrate-binding protein); SHK28523.1 (Branched-chain amino acid transport system ATP-binding protein); SHK28557.1 (Branched-chain amino acid transport system ATP-binding protein); SHK28588.1 (Branched-chain amino acid transport system permease protein); SHK28622.1 (Branched-chain amino acid transport system permease protein)
